MapMan bin: RNA processing > RNA modification > tRNA maturation > tRNA methylation > tRNA cytidine-methyltransferase (TRM4)
Species: Chenopodium quinoa
Database: MapMan bin assignment (MapMan store resource 546)
Identifier: 16.2.4.12.9
Parent bin: RNA processing > RNA modification > tRNA maturation > tRNA methylation

Genes assigned to this bin (2):
- aur62003252-ra
- aur62027218-ra
